Neisseria meningitidis M10208

Carbohydrate-active enzymes of this genome, by CAZy family (locus or protein name [GenBank protein]).
Taxonomy ID: 487
Lineage: cellular organisms; Bacteria; Pseudomonadati; Pseudomonadota; Betaproteobacteria; Neisseriales; Neisseriaceae; Neisseria
Glycoside Hydrolases (GH) in 9 proteins; GlycosylTransferases (GT) in 20 proteins; Carbohydrate Esterases (CE) in 1 proteins; Carbohydrate-Binding Modules (CBM) in 3 proteins

GH3
  LD07_07335 [AIZ26649.1]
GH23
  LD07_00505 [AIZ25512.1]
  LD07_03410 [AIZ25988.1]
GH23+CBM50+CBM50
  LD07_11630 [AIZ27372.1]
GH65
  LD07_02685 [AIZ25870.1]
GH102
  LD07_04810 [AIZ26219.1]
GH103
  LD07_11540 [AIZ27356.1]
GH108
  LD07_10235 [AIZ27149.1]
GHnc
  LD07_06180 [AIZ26454.1]
GT2
  LD07_01860 [AIZ25724.1]
  LD07_03305 [AIZ25970.1]
  LD07_07850 [AIZ26739.1]
GT4
  LD07_01865 [AIZ25725.1]
  LD07_06950 [AIZ26584.1]
  LD07_09095 (fragment) [AIZ27457.1]
GT4+GT97
  LD07_05000 [AIZ26250.1]
GT9
  LD07_00855 [AIZ25568.1]
  LD07_04640 [AIZ26189.1]
GT19
  LD07_05755 [AIZ26381.1]
GT25
  LD07_03290 [AIZ25967.1]
  LD07_03300 [AIZ25969.1]
GT28
  LD07_02500 [AIZ25837.1]
GT30
  LD07_04735 [AIZ26207.1]
GT51
  LD07_02870 [AIZ25901.1]
  LD07_07015 [AIZ26596.1]
GT104
  LD07_09765 [AIZ27067.1]
GT107+GT107
  LD07_05075 (fragment) [AIZ26264.1]
GT119
  LD07_02505 [AIZ25838.1]
CE11
  LD07_04750 [AIZ26209.1]
CBM50
  LD07_05255 [AIZ26295.1]
CBM50+CBM50
  LD07_00625 [AIZ25528.1]